# Nucleotide metabolism > pyrimidines > de novo biosynthesis > aspartate transcarbamoylase

Organism: Cucumis sativus L.
Source: MapMan bin assignment (PLAZA 5.0)

Genes assigned to this bin (1):
- CsaV3_3G004920

Identifier: 6.2.1.2
Parent bin: Nucleotide metabolism > pyrimidines > de novo biosynthesis
